Organism: Glycine max
Source: MapMan bin assignment (MapMan store resource 533)

Phase (21):
glyma.08g036800, glyma.17g142200, LOC100306093, LOC100306682, LOC100500103, LOC100526856, LOC100527610, LOC100776408, LOC100777997, LOC100783738, LOC100785725, LOC100787867, LOC100789340, LOC100800358, LOC100802369, LOC100806169, LOC100807931, LOC100811801, LOC100812566, LOC100814057, LOC100815916

Transfer phase (15):
- LOC100798830 (iron-sulfur cluster co-chaperone protein HscB homolog)
- glyma.10g072200
- LOC100792861 (iron-sulfur assembly protein IscA-like 1, mitochondrial)
- LOC100527785 (uncharacterized LOC100527785)
- LOC100804559 (Hsp 70 family protein)
- LOC100777750 (iron-sulfur assembly protein IscA-like 1, mitochondrial-like)
- LOC100817299 (iron-sulfur protein NUBPL)
- LOC100804713 (nifU-like protein 4, mitochondrial)
- LOC100811003 (heat shock 70 kDa protein, mitochondrial)
- LOC100802953 (iron-sulfur protein NUBPL)
- LOC100805173 (iron-sulfur cluster co-chaperone protein HscB homolog)
- LOC100814039 (heat shock 70 kDa protein, mitochondrial)
- LOC100796791 (heat shock 70 kDa protein, mitochondrial)
- glyma.01g212000
- LOC100804156 (putative transferase At4g12130, mitochondrial)

Export (4):
- LOC100779975 (ABC transporter B family member 25, mitochondrial)
- LOC100782995 (FAD-linked sulfhydryl oxidase ERV1)
- LOC100787870 (ABC transporter B family member 25, mitochondrial)
- LOC100795034 (FAD-linked sulfhydryl oxidase ERV1)

MapMan bin: Coenzyme metabolism > iron-sulfur cluster assembly machinery > mitochondrial ISC system
Identifier: 7.11.2
Parent bin: Coenzyme metabolism > iron-sulfur cluster assembly machinery
Child terms with annotated genes: Coenzyme metabolism > iron-sulfur cluster assembly machinery > mitochondrial ISC system > assembly phase (21); Coenzyme metabolism > iron-sulfur cluster assembly machinery > mitochondrial ISC system > transfer phase (15); Coenzyme metabolism > iron-sulfur cluster assembly machinery > mitochondrial ISC system > export machinery (4)
